Butanoate metabolism in Solilutibacter oculi
Subsystem of 2172536.3 (emmamglass/ProbioticsAndWomensHealth), a genome-scale metabolic model of Solilutibacter oculi. It holds 4 reactions and 4 genes.
The model file names no subsystems; reactions are grouped by the subsystem or pathway that their identifiers have in BiGG, VMH, KEGG or MetaCyc, so a group may be only a fragment of its pathway.
Identifiers like arf:AR1Y2_2846 are KEGG genes, often of other species, which seem to stand in for this genome's matching genes.

1. RXN-8889, EC 2.8.3.-
   4-Hydroxybutanoate + Acetyl-CoA <=> Acetate + 4-Hydroxybutyryl-CoA  (cytosol)
   Genes: arf:AR1Y2_2846 or gps:C427_4403

2. (R)-3-((R)-3-Hydroxybutanoyloxy)-butanoate hydroxybutanoylhydrolase, EC 3.1.1.22
   (R)-3-((R)-3-Hydroxybutanoyloxy)butanoate + H2O => 2 (R)-3-Hydroxybutanoate + H+  (cytosol)
   Genes: lue:DCD74_03510

3. (S,S)-Butane-2,3-diol:NAD+ oxidoreductase, EC 1.1.1.76
   (S,S)-2,3-Butanediol + NAD <=> NADH + H+ + ACTN  (cytosol)
   Genes: syb:TZ53_18005

4. Acetoin:NAD+ oxidoreductase, EC 1.1.1.-, 1.1.1.304, 1.1.1.5
   ACTN + NAD <=> DTYL + NADH + H+  (cytosol)
   Genes: syb:TZ53_18005

Genes: arf:AR1Y2_2846, gps:C427_4403, lue:DCD74_03510, syb:TZ53_18005